# Sphingolipid metabolism - Pipistrellus kuhlii (Kuhl's pipistrelle)
KEGG pathway pkl00600
Organism: Pipistrellus kuhlii (Kuhl's pipistrelle) (Eukaryotes > Animals > Mammals > Chiroptera)
Derived from the reference map by orthology, which does not show that the pathway is active here.
Class: Metabolism > Lipid metabolism

## Sphingosine biosynthesis (module M00099, complete in this genome)
1. Palmitoyl-CoA => 3-Dehydrosphinganine. Palmitoyl-CoA + L-Serine <=> 3-Dehydrosphinganine + CoA + CO2 (R01281, EC 2.3.1.50). Catalysed by serine palmitoyltransferase: SPTLC1 (118714774), SPTLC2 (118714820), SPTLC3 (118707583).
2. 3-Dehydrosphinganine => Sphinganine. Sphinganine + NADP+ <=> 3-Dehydrosphinganine + NADPH + H+ (R02978, EC 1.1.1.102). Catalysed by 3-dehydrosphinganine reductase: KDSR (118707342).
3. Sphinganine => Dihydroceramide. Acyl-CoA + Sphinganine <=> CoA + Dihydroceramide (R06517, EC 2.3.1.291, 2.3.1.297, 2.3.1.298, 2.3.1.299). Catalysed by sphingoid base N-stearoyltransferase: CERS1 (118726060); sphingoid base N-palmitoyltransferase: CERS5 (118729927), CERS6 (118709783); very-long-chain ceramide synthase: CERS2 (118727471), CERS4 (118725975); very-long-chain ceramide synthase / ultra-long-chain ceramide synthase: CERS3 (118704309).
4. Dihydroceramide => N-Acylsphingosine. Dihydroceramide + 2 Ferrocytochrome b5 + Oxygen + 2 H+ <=> N-Acylsphingosine + 2 Ferricytochrome b5 + 2 H2O (R06519, EC 1.14.19.17). Catalysed by sphingolipid 4-desaturase/C4-monooxygenase: DEGS1 (118727624), DEGS2 (118704263).
5. N-Acylsphingosine => Sphingosine. N-Acylsphingosine + H2O <=> Fatty acid + Sphingosine (R01494, EC 3.5.1.23). Catalysed by alkaline ceramidase: ACER1 (118731247), ACER2 (118716613); acid ceramidase: ASAH1 (118730877); neutral ceramidase: ASAH2 (118719252).

## Lactosylceramide biosynthesis (module M00066, complete in this genome)
1. N-Acylsphingosine => Glucosylceramide. UDP-glucose + N-Acylsphingosine <=> UDP + Glucosylceramide (R01497, EC 2.4.1.80). Catalysed by ceramide glucosyltransferase: UGCG (118716173).
2. Glucosylceramide => Lactosylceramide. Glucosylceramide + UDP-alpha-D-galactose <=> Lactosylceramide + UDP (R03354, EC 2.4.1.274). Catalysed by beta-1,4-galactosyltransferase 6: B4GALT6 (118707975); beta-1,4-galactosyltransferase 5: B4GALT5 (118707626).

## Sphingosine degradation (module M00100, complete in this genome)
1. Sphingosine => Sphingosine 1-phosphate. Sphingosine + ATP <=> Sphingosine 1-phosphate + ADP (R01926, EC 2.7.1.91). Catalysed by sphingosine kinase: SPHK1 (118704513), SPHK2 (118721086).
2. Sphingosine 1-phosphate => Ethanolamine phosphate. Sphingosine 1-phosphate <=> Ethanolamine phosphate + Hexadecenal (R06516, EC 4.1.2.27). Catalysed by sphinganine-1-phosphate aldolase: SGPL1 (118719138).

## Sulfoglycolipids biosynthesis, ceramide/1-alkyl-2-acylglycerol => sulfatide/seminolipid (module M00067, complete in this genome)
1. N-Acylsphingosine => Galactosylceramide. UDP-alpha-D-galactose + N-Acylsphingosine <=> UDP + Galactosylceramide (R01500, EC 2.4.1.47). Catalysed by ceramide galactosyltransferase: UGT8 (118726050).
2. Galactosylceramide => Sulfatide. 3'-Phosphoadenylyl sulfate + Galactosylceramide <=> Adenosine 3',5'-bisphosphate + Sulfatide (R04017, EC 2.8.2.11). Catalysed by galactosylceramide sulfotransferase: GAL3ST1 (118725268).
3. New starting compound: 1-Alkyl-2-acylglycerol => Galactosyl-1-alkyl-2-acylglycerol. 1-Alkyl-2-acylglycerol + UDP-alpha-D-galactose <=> Galactosyl-1-alkyl-2-acylglycerol + UDP (R10804, EC 2.4.1.47). Catalysed by ceramide galactosyltransferase: UGT8.
4. Galactosyl-1-alkyl-2-acylglycerol => Seminolipid. 3'-Phosphoadenylyl sulfate + Galactosyl-1-alkyl-2-acylglycerol <=> Adenosine 3',5'-bisphosphate + Seminolipid (R10805, EC 2.8.2.11). Catalysed by galactosylceramide sulfotransferase: GAL3ST1.

## Further reactions
Dihydroceramide => Sphinganine. Dihydroceramide + H2O <=> Fatty acid + Sphinganine (R06518, EC 3.5.1.23). Catalysed by dihydroceramidase: ACER3 (118713680); acid ceramidase: ASAH1; neutral ceramidase: ASAH2.
Sphinganine => Sphinganine 1-phosphate. ATP + Sphinganine <=> ADP + Sphinganine 1-phosphate (R02976, EC 2.7.1.91). Catalysed by sphingosine kinase: SPHK1, SPHK2.
Sphinganine 1-phosphate => Ethanolamine phosphate. Sphinganine 1-phosphate <=> Ethanolamine phosphate + Hexadecanal (R02464, EC 4.1.2.27). Catalysed by sphinganine-1-phosphate aldolase: SGPL1.
Sphinganine 1-phosphate => Sphinganine. Sphinganine 1-phosphate + H2O <=> Sphinganine + Orthophosphate (R06520, EC 3.1.3.4). Catalysed by phospholipid phosphatase: PLPP3 (118724935), PLPP2 (118710854), PLPP1 (118702798); sphingosine-1-phosphate phosphatase 1: SGPP1 (118716981); sphingosine-1-phosphate phosphotase 2: SGPP2 (118709056).
Phytoceramide => Phytosphingosine. Phytoceramide + H2O <=> Fatty acid + Phytosphingosine (R06528, EC 3.5.1.23). Catalysed by acid ceramidase: ASAH1; neutral ceramidase: ASAH2.
N-Acylsphingosine => Ceramide 1-phosphate. ATP + N-Acylsphingosine <=> ADP + Ceramide 1-phosphate (R01495, EC 2.7.1.138). Catalysed by ceramide kinase: CERK (118708767).
Ceramide 1-phosphate => N-Acylsphingosine. Ceramide 1-phosphate + H2O <=> N-Acylsphingosine + Orthophosphate (R06522, EC 3.1.3.4). Catalysed by phospholipid phosphatase: PLPP3, PLPP2, PLPP1; sphingosine-1-phosphate phosphatase 1: SGPP1; sphingosine-1-phosphate phosphotase 2: SGPP2.
Galactosylceramide => N-Acylsphingosine. Galactosylceramide + H2O <=> D-Galactose + N-Acylsphingosine (R03617, EC 3.2.1.46). Catalysed by galactosylceramidase: GALC (118714416).
Sphingomyelin => N-Acylsphingosine. Sphingomyelin + H2O <=> N-Acylsphingosine + Choline phosphate (R02541, EC 3.1.4.12). Catalysed by sphingomyelin phosphodiesterase: SMPD1 (118713587); sphingomyelin phosphodiesterase 2: SMPD2 (118705619); sphingomyelin phosphodiesterase 3: SMPD3 (118720945); sphingomyelin phosphodiesterase 4: SMPD4 (118725577); ectonucleotide pyrophosphatase/phosphodiesterase family member 7: 118703589, ENPP7 (118704515).
N-Acylsphingosine <=> Sphingomyelin. N-Acylsphingosine + Phosphatidylcholine <=> Sphingomyelin + 1,2-Diacyl-sn-glycerol (R08969, EC 2.7.8.27). Catalysed by sphingomyelin synthase / ceramide phosphoethanolamine synthase / phosphatidylethanolamine phospholipase C: SGMS1 (118719254), SGMS2 (118702959).
N-Acylsphingosine => Ceramide phosphoethanolamine. Phosphatidylethanolamine + N-Acylsphingosine <=> Ceramide phosphoethanolamine + 1,2-Diacyl-sn-glycerol (R13541, EC 2.7.8.48). Catalysed by sphingomyelin synthase / ceramide phosphoethanolamine synthase / phosphatidylethanolamine phospholipase C: SGMS1, SGMS2.
Digalactosylceramide => Galactosylceramide. Digalactosylceramide + H2O <=> Galactosylceramide + D-Galactose (R04019, EC 3.2.1.22). Catalysed by alpha-galactosidase: GLA (118720039).
Sulfatide => Galactosylceramide. Sulfatide + H2O <=> Galactosylceramide + Sulfate (R04856, EC 3.1.6.8). Catalysed by arylsulfatase A: ARSA (118714758).
Digalactosylceramide => Digalactosylceramide sulfate. 3'-Phosphoadenylyl sulfate + Digalactosylceramide <=> Adenosine 3',5'-bisphosphate + Digalactosylceramide sulfate (R05105, EC 2.8.2.11). Catalysed by galactosylceramide sulfotransferase: GAL3ST1.
Sphingosine => N-Acylsphingosine. Acyl-CoA + Sphingosine <=> CoA + N-Acylsphingosine (R01496, EC 2.3.1.291, 2.3.1.297, 2.3.1.298, 2.3.1.299). Catalysed by sphingoid base N-stearoyltransferase: CERS1; sphingoid base N-palmitoyltransferase: CERS5, CERS6; very-long-chain ceramide synthase: CERS2, CERS4; very-long-chain ceramide synthase / ultra-long-chain ceramide synthase: CERS3.
Sphingosine => Psychosine. UDP-alpha-D-galactose + Sphingosine <=> UDP + Psychosine (R01928, EC 2.4.1.47). Catalysed by ceramide galactosyltransferase: UGT8.
Psychosine => Sphingosine. Psychosine + H2O <=> D-Galactose + Sphingosine (R13179, EC 3.2.1.46). Catalysed by galactosylceramidase: GALC.
Glucosylceramide => N-Acylsphingosine. Glucosylceramide + H2O <=> D-Glucose + N-Acylsphingosine (R01498, EC 3.2.1.45). Catalysed by glucosylceramidase: GBA1 (118721631); non-lysosomal glucosylceramidase: GBA2 (118716324).
Lactosylceramide => Glucosylceramide. Lactosylceramide + H2O <=> Glucosylceramide + D-Galactose (R03355, EC 3.2.1.23). Catalysed by beta-galactosidase: GLB1 (118715762).
Lactosylceramide => Lactosylceramide sulfate. 3'-Phosphoadenylyl sulfate + Lactosylceramide <=> Adenosine 3',5'-bisphosphate + Lactosylceramide sulfate (R12960, EC 2.8.2.11). Catalysed by galactosylceramide sulfotransferase: GAL3ST1.
Lactosylceramide sulfate => Lactosylceramide. Lactosylceramide sulfate + H2O <=> Lactosylceramide + Sulfate (R12961, EC 3.1.6.8). Catalysed by arylsulfatase A: ARSA.
Lactosylceramide sulfate => Gangliotriaosylceramide-II3 sulfate. UDP-N-acetyl-D-galactosamine + Lactosylceramide sulfate <=> UDP + Gangliotriaosylceramide-II3 sulfate (R12962, EC 2.4.1.92). Catalysed by (N-Acetylneuraminyl)-galactosylglucosylceramide N-acetylgalactosaminyltransferase: B4GALNT1 (118730266).
Gangliotriaosylceramide-II3 sulfate => Lactosylceramide sulfate. Gangliotriaosylceramide-II3 sulfate + H2O <=> Lactosylceramide sulfate + N-Acetyl-D-galactosamine (R12963, EC 3.2.1.52). Catalysed by hexosaminidase: HEXA (118729458), HEXB (118702689).
Sphingosine 1-phosphate => Sphingosine. Sphingosine 1-phosphate + H2O <=> Sphingosine + Orthophosphate (R06521, EC 3.1.3.4). Catalysed by phospholipid phosphatase: PLPP3, PLPP2, PLPP1; sphingosine-1-phosphate phosphatase 1: SGPP1; sphingosine-1-phosphate phosphotase 2: SGPP2.
GM4 => Galactosylceramide. Galactosylceramide + N-Acetylneuraminate <=> GM4 + H2O (R04018, EC 3.2.1.18). Catalysed by sialidase-1: NEU1 (118705360); sialidase-2/3/4: NEU3 (118713569), NEU2 (118708974), NEU4 (118709088).
Globoside => alpha-D-Galactosyl-(1->4)-beta-D-galactosyl-(1->4)-beta-D-glucosyl-(1<->1)-ceramide. alpha-D-Galactosyl-(1->4)-beta-D-galactosyl-(1->4)-beta-D-glucosyl-(1<->1)-ceramide + N-Acetyl-D-galactosamine <=> Globoside + H2O (R04184, EC 3.2.1.52). Catalysed by hexosaminidase: HEXA, HEXB.
alpha-D-Galactosyl-(1->4)-beta-D-galactosyl-(1->4)-beta-D-glucosyl-(1<->1)-ceramide => Lactosylceramide. alpha-D-Galactosyl-(1->4)-beta-D-galactosyl-(1->4)-beta-D-glucosyl-(1<->1)-ceramide + H2O <=> D-Galactose + Lactosylceramide (R03618, EC 3.2.1.22). Catalysed by alpha-galactosidase: GLA.
D-Galactosyl-N-acetyl-D-galactosaminyl-(N-acetylneuraminyl)-D-galactosyl-D-glucosylceramide => N-Acetyl-D-galactosaminyl-(N-acetylneuraminyl)-D-galactosyl-D-glucosylceramide. D-Galactosyl-N-acetyl-D-galactosaminyl-(N-acetylneuraminyl)-D-galactosyl-D-glucosylceramide + H2O <=> N-Acetyl-D-galactosaminyl-(N-acetylneuraminyl)-D-galactosyl-D-glucosylceramide + D-Galactose (R04633, EC 3.2.1.23). Catalysed by beta-galactosidase: GLB1.
N-Acetyl-D-galactosaminyl-(N-acetylneuraminyl)-D-galactosyl-D-glucosylceramide => GM3. N-Acetyl-D-galactosaminyl-(N-acetylneuraminyl)-D-galactosyl-D-glucosylceramide + H2O <=> GM3 + N-Acetyl-D-galactosamine (R04586, EC 3.2.1.52). Catalysed by hexosaminidase: HEXA, HEXB.
GM3 => Lactosylceramide. Lactosylceramide + N-Acetylneuraminate <=> GM3 + H2O (R03491, EC 3.2.1.18). Catalysed by sialidase-1: NEU1; sialidase-2/3/4: NEU3, NEU2, NEU4.
GA1 => GA2. GA1 + H2O <=> GA2 + D-Galactose (R05112, EC 3.2.1.23). Catalysed by beta-galactosidase: GLB1.
GA2 => Lactosylceramide. GA2 + H2O <=> Lactosylceramide + N-Acetyl-D-galactosamine (R03492, EC 3.2.1.52). Catalysed by hexosaminidase: HEXA, HEXB.
D-Glucosylsphingosine => Sphingosine. D-Glucosylsphingosine + H2O <=> D-Glucose + Sphingosine (R13178, EC 3.2.1.45). Catalysed by glucosylceramidase: GBA1; non-lysosomal glucosylceramidase: GBA2.

## Other genes on the map
GM2A (118710732): ganglioside GM2 activator [K12383]
PSAPL1 (118719717): proactivator polypeptide-like 1 [K12382]
PSAP (118719129): prosaposin isoform X1 [K12382]

## Compounds on the reference map, across all species
L-Serine; Palmitoyl-CoA; N-Acylsphingosine; Sphingosine; Ethanolamine phosphate; Sphingomyelin; Sphinganine; Sphinganine 1-phosphate; Glucosylceramide; Lactosylceramide; Psychosine; Galactosylceramide; 3-Dehydrosphinganine; Ceramide 1-phosphate; D-Glucosylsphingosine; Globoside; Lactosylceramide sulfate; Sphingosyl-phosphocholine; GM3; alpha-D-Galactosyl-(1->4)-beta-D-galactosyl-(1->4)-beta-D-glucosyl-(1<->1)-ceramide; N-Acetyl-D-galactosaminyl-(N-acetylneuraminyl)-D-galactosyl-D-glucosylceramide; D-Galactosyl-N-acetyl-D-galactosaminyl-(N-acetylneuraminyl)-D-galactosyl-D-glucosylceramide; Ceramide 2-aminoethylphosphonate; Ceramide phosphoethanolamine; Sphingosine 1-phosphate; Sulfatide; Digalactosylceramide; Digalactosylceramide sulfate; GM4; GA2; GA1; Dihydroceramide; Phytosphingosine; Phytoceramide; Gangliotriaosylceramide-II3 sulfate

## Modules complete in this genome
Lactosylceramide biosynthesis (M00066)
Sphingosine biosynthesis (M00099)
Sphingosine degradation (M00100)
Sulfoglycolipids biosynthesis, ceramide/1-alkyl-2-acylglycerol => sulfatide/seminolipid (M00067)
Ceramide biosynthesis (M00094)

## Related pathways
Glycine, serine and threonine metabolism; Glycosphingolipid biosynthesis - lacto and neolacto series; Glycosphingolipid biosynthesis - globo and isoglobo series; Glycosphingolipid biosynthesis - ganglio series
